Urea degradation in Chryseobacterium piscium

Class: Nitrogen metabolism. Proteins placed by automatic annotation (unreviewed entries).

Sub-pathway: CO(2) and NH(3) from urea (urease route)
Step 1 of 1: urease (EC 3.5.1.5). Genes: ureC (DRF62_09045, A0A3D9BM43), ureB (DRF62_09040, A0A3D9BMA2), ureA (DRF62_09035, A0A3D9BMC2)
  urea + 2 H2O + H(+) = hydrogencarbonate + 2 NH4(+) [RHEA:20557]
